PpGpp biosynthesis in Pseudomonas floridensis

Class: Purine metabolism. Proteins placed by automatic annotation (unreviewed entries).

Sub-pathway: ppGpp from GDP
Step 1 of 1: guanosine-3',5'-bis(diphosphate) 3'-diphosphatase (EC 3.1.7.2). Genes: BZK31_20865 (A0A1X0N1N9)
  guanosine 3',5'-bis(diphosphate) + H2O = GDP + diphosphate + H(+) [RHEA:14253]
